Mismatch repair - Marinomonas foliarum
KEGG pathway mfoi03430
Organism: Marinomonas foliarum (Prokaryotes > Bacteria > other Gammaproteobacteria > Marinomonas)
Derived from the reference map by orthology, which does not show that the pathway is active here.
Class: Genetic Information Processing > Replication and repair

[Genes]
  mutS (JSY38_05930): DNA mismatch repair protein MutS [K03555]
  mutL (JSY38_17085): DNA mismatch repair endonuclease MutL [K03572]
  uvrD (JSY38_09060): DNA helicase II [K03657; EC 5.6.2.4]
  JSY38_17920: ATP-dependent helicase [K03657; EC 5.6.2.4]
  sbcB (JSY38_01360): exodeoxyribonuclease I [K01141; EC 3.1.11.1]
  JSY38_11690: exodeoxyribonuclease VII large subunit [K03601; EC 3.1.11.6]
  JSY38_05160: exodeoxyribonuclease VII small subunit [K03602; EC 3.1.11.6]
  recJ (JSY38_06045): single-stranded-DNA-specific exonuclease RecJ [K07462; EC 3.1.-.-]
  ssb (JSY38_08150): single-stranded DNA-binding protein [K03111]
  dnaE (JSY38_04555): DNA polymerase III subunit alpha [K02337; EC 2.7.7.7]
  dnaN (JSY38_09265): DNA polymerase III subunit beta [K02338; EC 2.7.7.7]
  dnaX (JSY38_17610): DNA polymerase III subunit gamma/tau [K02343; EC 2.7.7.7]
  holA (JSY38_01980): DNA polymerase III subunit delta [K02340; EC 2.7.7.7]
  holB (JSY38_00865): DNA polymerase III subunit delta' [K02341; EC 2.7.7.7]
  dnaQ (JSY38_02700): DNA polymerase III subunit epsilon [K02342; EC 2.7.7.7]
  JSY38_07195: 3'-5' exonuclease [K02342; EC 2.7.7.7]
  JSY38_08625: 3'-5' exonuclease [K02342; EC 2.7.7.7]
  ligA (JSY38_14410): NAD-dependent DNA ligase LigA [K01972; EC 6.5.1.2]
